EMBL GEMs Rhodococcus triatomae BKS 15 14: NAD Metabolism
Organism: Rhodococcus triatomae BKS 15 14
3 reactions and 1 gene.
The model file names no subsystems; reactions are grouped by the subsystem or pathway that their identifiers have in BiGG, VMH, KEGG or MetaCyc, so a group may be only a fragment of its pathway.

1. Nicotinamide ribonucleotide phosphohydrolase, EC 3.1.3.5
   H2O + NMN => Phosphate + N Ribosylnicotinamide C11H15N2O5  (cytosol)
   Genes: WP_007530384.1

2. Nucleotide phosphatase, EC 2.4.2.1
   H+ + Nicotinate + Alpha-D-Ribose 1-phosphate => Phosphate + Nicotinate D-ribonucleoside  (cytosol)

3. Nicotinate D-ribonucleotide synthase (ATP), EC 2.7.1.173
   ATP + Nicotinate D-ribonucleoside => ADP + H+ + Nicotinate D-ribonucleotide  (cytosol)
   Genes: WP_007530384.1